One subsystem of EMBL GEMs Roseivivax isoporae LMG 25204, a genome-scale metabolic model of Roseivivax isoporae LMG 25204: 12 reactions and 20 genes.
The model file names no subsystems; reactions are grouped by the subsystem or pathway that their identifiers have in BiGG, VMH, KEGG or MetaCyc, so a group may be only a fragment of its pathway.

reaction | equation | compartment | EC | gene rule | PMID
Aspartate kinase | L-Aspartate + ATP <-> 4-Phospho-L-aspartate + ADP | cytosol | 2.7.2.4 | WP_043765145.1 or WP_043774221.1 | -
Aspartate-semialdehyde dehydrogenase | L-Aspartate 4-semialdehyde + NADP+ + Phosphate <-> 4-Phospho-L-aspartate + H+ + NADPH | cytosol | 1.2.1.11 | WP_043773392.1 | -
L-allo-threonine dehydrogenase | L-Allo-threonine + NADP+ <-> L-2-Amino-3-oxobutanoate + H+ + NADPH | cytosol | 1.1.1.381 | WP_043773871.1 or WP_043774478.1 or WP_084615500.1 | -
Homoserine dehydrogenase (NADPH) | L-Homoserine + NADP+ <-> L-Aspartate 4-semialdehyde + H+ + NADPH | cytosol | 1.1.1.3 | WP_043770795.1 | -
Dihydrodipicolinate synthase | L-Aspartate 4-semialdehyde + Pyruvate -> 2,3-Dihydrodipicolinate + H+ + 2 H2O | cytosol | - | WP_043766140.1 or WP_043766768.1 or WP_043773635.1 | -
Dihydrodipicolinate reductase (NADPH) | 2,3-Dihydrodipicolinate + H+ + NADPH -> NADP+ + 2,3,4,5-Tetrahydrodipicolinate | cytosol | 1.3.1.26 | WP_043771654.1 | -
Tetrahydrodipicolinate succinylase | H2O + Succinyl-CoA + 2,3,4,5-Tetrahydrodipicolinate -> CoA + N-Succinyl-2-L-amino-6-oxoheptanedioate | cytosol | 2.3.1.117 | WP_043773390.1 or WP_051491971.1 | -
Succinyldiaminopimelate transaminase | 2-Oxoglutarate + N-Succinyl-LL-2,6-diaminoheptanedioate <-> L-Glutamate + N-Succinyl-2-L-amino-6-oxoheptanedioate | cytosol | 2.6.1.17 | WP_043772800.1 or WP_043774162.1 | -
Succinyl-diaminopimelate desuccinylase | H2O + N-Succinyl-LL-2,6-diaminoheptanedioate -> LL-2,6-Diaminoheptanedioate + Succinate | cytosol | 3.5.1.18 | WP_043773386.1 or WP_043773482.1 | -
Diaminopimelate epimerase | LL-2,6-Diaminoheptanedioate <-> Meso-2,6-Diaminoheptanedioate | cytosol | 5.1.1.7 | WP_043765372.1 | -
Diaminopimelate decarboxylase | Meso-2,6-Diaminoheptanedioate + H+ -> CO2 + L-Lysine | cytosol | 4.1.1.20 | WP_043773429.1 | -
Threonine synthase | H2O + O-Phospho-L-homoserine -> Phosphate + L-Threonine | cytosol | 4.2.3.1 | WP_043765326.1 | -

Subsystem: Threonine and Lysine Metabolism